Organism: Tarenaya hassleriana
Source: MapMan bin assignment (PLAZA 5.0)

Genes assigned to this bin (1):
- THA.LOC104806541

MapMan bin: Protein homeostasis > ubiquitin-proteasome system > 26S proteasome > regulation > regulatory protein (PTRE1)
Identifier: 19.2.5.3.1
Parent bin: Protein homeostasis > ubiquitin-proteasome system > 26S proteasome > regulation
